Pathway: Two-component system - Dyadobacter sandarakinus
KEGG pathway dsn02020
Organism: Dyadobacter sandarakinus (Prokaryotes > Bacteria > Bacteroidota > Dyadobacter)
Derived from the reference map by orthology, which does not show that the pathway is active here.
Only part of this genome's gene assignments is listed here.
Class: Environmental Information Processing > Signal transduction

Interactions and regulation (reference wiring, genes placed by orthology)
- Orthophosphate is linked to HWI92_17455 [phoR]/HWI92_19825 [phoR]/HWI92_20985 [phoR] (relation type not given).
- Potassium cation activates HWI92_07185 [kdpD].

Genes
- HWI92_00320: UDP-glucose\/GDP-mannose dehydrogenase family protein [K00066; EC 1.1.1.132]
- HWI92_10070: cytochrome ubiquinol oxidase subunit I [K00425; EC 7.1.1.7]
- HWI92_10075: cytochrome d ubiquinol oxidase subunit II [K00426; EC 7.1.1.7]
- HWI92_02935: protein-glutamate O-methyltransferase CheR [K00575; EC 2.1.1.80]
- HWI92_05355: chemotaxis protein CheR [K00575; EC 2.1.1.80]
- HWI92_09105: acetyl-CoA C-acyltransferase [K00626; EC 2.3.1.9]
- HWI92_02530: alkaline phosphatase [K01077; EC 3.1.3.1]
- HWI92_07370: alkaline phosphatase [K01077; EC 3.1.3.1]
- HWI92_01455: cellulase family glycosylhydrolase [K01179; EC 3.2.1.4]
- HWI92_09960: glycoside hydrolase family 9 protein [K01179; EC 3.2.1.4]
- HWI92_10010: glycoside hydrolase family 9 protein [K01179; EC 3.2.1.4]
- kdpA (HWI92_07165): potassium-transporting ATPase potassium-binding subunit [K01546]
- kdpB (HWI92_07170): potassium-transporting ATPase subunit KdpB [K01547; EC 7.2.2.6]
- wecB (HWI92_13905): UDP-N-acetylglucosamine 2-epimerase (non-hydrolyzing) [K01791; EC 5.1.3.14]
- HWI92_03145: glutamine synthetase III [K01915; EC 6.3.1.2]
- HWI92_03155: glutamine synthetase beta-grasp domain-containing protein [K01915; EC 6.3.1.2]
- HWI92_22335: glutamine synthetase [K01915; EC 6.3.1.2]
- HWI92_20615: COX15\/CtaA family protein [K02259; EC 1.17.99.9]
- dnaA (HWI92_00005): chromosomal replication initiator protein [K02313]
- rpoN (HWI92_23755): RNA polymerase sigma-54 factor [K03092]
- HWI92_02930: chemotaxis protein CheB [K03412; EC 3.1.1.61, 3.5.1.44]
- HWI92_05360: chemotaxis protein CheB [K03412; EC 3.1.1.61, 3.5.1.44]
- HWI92_06945: chemotaxis protein CheB [K03412; EC 3.1.1.61, 3.5.1.44]
- HWI92_21230: chemotaxis protein CheB [K03412; EC 3.1.1.61, 3.5.1.44]
- HWI92_18240: Do family serine endopeptidase [K04771; EC 3.4.21.107]
- HWI92_17455: HAMP domain-containing histidine kinase [K07636; EC 2.7.13.3]
- HWI92_19825: HAMP domain-containing histidine kinase [K07636; EC 2.7.13.3]
- HWI92_20985: ATP-binding protein [K07636; EC 2.7.13.3]
- HWI92_07185: sensor protein KdpD [K07646; EC 2.7.13.3]
- HWI92_10895: response regulator transcription factor [K07692]
- HWI92_23495: M15 family metallopeptidase [K08641; EC 3.4.13.22]
- HWI92_18745: cation:dicarboxylase symporter family transporter [K11103]
- HWI92_15040: GAF domain-containing protein [K11354; EC 2.7.13.3]
- HWI92_00200: TolC family protein [K12340]
- HWI92_06835: TolC family protein [K12340]
- HWI92_12375: TolC family protein [K12340]
- HWI92_13470: TolC family protein [K12340]
- HWI92_23380: TolC family protein [K12340]
- HWI92_06940: PAS domain S-box protein [K13924; EC 2.1.1.80, 3.1.1.61]
- ccoN (HWI92_08305): cytochrome-c oxidase, cbb3-type subunit I [K15862; EC 7.1.1.9]
- HWI92_00370: polysaccharide biosynthesis tyrosine autokinase [K16692; EC 2.7.10.3]
- HWI92_21160: polysaccharide biosynthesis tyrosine autokinase [K16692; EC 2.7.10.3]
